Organism: Dysosmobacter welbionis J115, genome GCF_005121165.3 (Clostridia); 4 of 5 orthologous groups of one pathway present.

- DeoD, Purine-nucleoside phosphorylase (COG0813; EC 2.4.2.1): EIO64_RS06625 (WP_136891019.1, 244 aa), EIO64_RS12470 (WP_136891443.1, 238 aa)
  (1) a purine D-ribonucleoside + phosphate = a purine nucleobase + alpha-D-ribose 1-phosphate. (2) a purine 2'-deoxy-D-ribonucleoside + phosphate = a purine nucleobase + 2-deoxy-alpha-D-ribose 1-phosphate
- XapA, Purine nucleoside phosphorylase (COG0005; EC 2.4.2.1): EIO64_RS11325 (WP_136891354.1, 274 aa)
  (1) a purine D-ribonucleoside + phosphate = a purine nucleobase + alpha-D-ribose 1-phosphate. (2) a purine 2'-deoxy-D-ribonucleoside + phosphate = a purine nucleobase + 2-deoxy-alpha-D-ribose 1-phosphate
- Apt, Adenine/guanine phosphoribosyltransferases (COG0503; EC 2.4.2.7): EIO64_RS09305 (WP_021750465.1, 192 aa), EIO64_RS16770 (WP_021747868.1, 186 aa)
  AMP + diphosphate = 5-phospho-alpha-D-ribose 1-diphosphate + adenine
- HptA, Hypoxanthine-guanine phosphoribosyltransferase (COG0634; EC 2.4.2.8): EIO64_RS07445 (WP_021750265.1, 184 aa)
  IMP + diphosphate = hypoxanthine + 5-phospho-alpha-D-ribose 1-diphosphate
Not found in this genome: Hpt1 (COG2236)

Pathway or system: Purine salvage.
